Protein lipoylation via endogenous pathway in Lysobacter antibioticus

Class: Protein modification. Proteins placed by automatic annotation (unreviewed entries).

Sub-pathway: protein N(6)-(lipoyl)lysine from octanoyl-[acyl-carrier-protein]
Step 1 of 2: lipoyl(octanoyl) transferase (EC 2.3.1.181). Genes: lipB (LA76x_0848, A0A0S2F6C1)
  octanoyl-[ACP] + L-lysyl-[protein] = N(6)-octanoyl-L-lysyl-[protein] + holo-[ACP] + H(+) [RHEA:17665]
Step 2 of 2: lipoyl synthase (EC 2.8.1.8). Genes: lipA (LA76x_0849, A0A0S2E065)
  [[Fe-S] cluster scaffold protein carrying a second [4Fe-4S](2+) cluster] + N(6)-octanoyl-L-lysyl-[protein] + 2 oxidized [2Fe-2S]-[ferredoxin] + 2 S-adenosyl-L-methionine + 4 H(+) = [[Fe-S] cluster scaffold protein] + N(6)-[(R)-dihydrolipoyl]-L-lysyl-[protein] + 4 Fe(3+) + 2 hydrogen sulfide + 2 5'-deoxyadenosine + 2 L-methionine + 2 reduced [2Fe-2S]-[ferredoxin] [RHEA:16585]
